# Novobiocin biosynthesis - Reinekea forsetii
KEGG pathway rfo00401
Organism: Reinekea forsetii (Prokaryotes > Bacteria > other Gammaproteobacteria > Reinekea)
Genes are placed on KEGG's reference pathway by orthology. The organism may not use every step.
Class: Metabolism > Biosynthesis of other secondary metabolites

Reactions
  L-Tyrosine <=> 3-(4-Hydroxyphenyl)pyruvate. L-Tyrosine + 2-Oxoglutarate <=> 3-(4-Hydroxyphenyl)pyruvate + L-Glutamate (R00734, EC 2.6.1.1, 2.6.1.9). Catalysed by aspartate aminotransferase: REIFOR_02183, REIFOR_02585; histidinol-phosphate aminotransferase: REIFOR_02379.
  Prephenate => 3-(4-Hydroxyphenyl)pyruvate. Prephenate + NAD+ <=> 3-(4-Hydroxyphenyl)pyruvate + CO2 + NADH + H+ (R01728, EC 1.3.1.12). Catalysed by cyclohexadieny/prephenate dehydrogenase: REIFOR_01160.
